Isopentenyl diphosphate biosynthesis via DXP pathway in Photobacterium jeanii

Class: Isoprenoid biosynthesis. Proteins placed by automatic annotation (unreviewed entries).

Sub-pathway: isopentenyl diphosphate from 1-deoxy-D-xylulose 5-phosphate
Step 1 of 6: 1-deoxy-D-xylulose-5-phosphate reductoisomerase (EC 1.1.1.267). Genes: dxr (A3K86_12360, A0A178K9I1)
  2-C-methyl-D-erythritol 4-phosphate + NADP(+) = 1-deoxy-D-xylulose 5-phosphate + NADPH + H(+) [RHEA:13717]
Step 2 of 6: 2-C-methyl-D-erythritol 4-phosphate cytidylyltransferase (EC 2.7.7.60). Genes: ispD (A3K86_17645, A0A178K783)
  2-C-methyl-D-erythritol 4-phosphate + CTP + H(+) = 4-CDP-2-C-methyl-D-erythritol + diphosphate [RHEA:13429]
Step 3 of 6: 4-(cytidine 5'-diphospho)-2-C-methyl-D-erythritol kinase (EC 2.7.1.148). Genes: ispE (A3K86_07450, A0A178KN40)
  4-CDP-2-C-methyl-D-erythritol + ATP = 4-CDP-2-C-methyl-D-erythritol 2-phosphate + ADP + H(+) [RHEA:18437]
Step 4 of 6: 2-C-methyl-D-erythritol 2,4-cyclodiphosphate synthase (EC 4.6.1.12). Genes: ispF (A3K86_17650, A0A178K6K0)
  4-CDP-2-C-methyl-D-erythritol 2-phosphate = 2-C-methyl-D-erythritol 2,4-cyclic diphosphate + CMP [RHEA:23864]
Step 5 of 6: (E)-4-hydroxy-3-methylbut-2-enyl-diphosphate synthase (flavodoxin) (EC 1.17.7.3). Genes: ispG (A3K86_11995, A0A178KCB8)
  (2E)-4-hydroxy-3-methylbut-2-enyl diphosphate + oxidized [flavodoxin] + H2O + 2 H(+) = 2-C-methyl-D-erythritol 2,4-cyclic diphosphate + reduced [flavodoxin] [RHEA:43604]
Step 6 of 6: 4-hydroxy-3-methylbut-2-enyl diphosphate reductase (EC 1.17.7.4). Genes: ispH (A3K86_11340, A0A178KBW5)
  dimethylallyl diphosphate + 2 oxidized [2Fe-2S]-[ferredoxin] + H2O = (2E)-4-hydroxy-3-methylbut-2-enyl diphosphate + 2 reduced [2Fe-2S]-[ferredoxin] + 2 H(+) [RHEA:24825]
  isopentenyl diphosphate + 2 oxidized [2Fe-2S]-[ferredoxin] + H2O = (2E)-4-hydroxy-3-methylbut-2-enyl diphosphate + 2 reduced [2Fe-2S]-[ferredoxin] + 2 H(+) [RHEA:24488]
